Lipoprotein biosynthesis (N-acyl transfer) in Croceibacter atlanticus HTCC2559

Class: Protein modification. Proteins placed by automatic annotation (unreviewed entries).

Member: apolipoprotein N-acyltransferase (EC 2.3.1.269). Genes: lnt (CA2559_12383, A3UAJ9)
  N-terminal S-1,2-diacyl-sn-glyceryl-L-cysteinyl-[lipoprotein] + a glycerophospholipid = N-acyl-S-1,2-diacyl-sn-glyceryl-L-cysteinyl-[lipoprotein] + a 2-acyl-sn-glycero-3-phospholipid + H(+) [RHEA:48228]
